MapMan bin: Secondary metabolism > terpenoids > isoprenyl diphosphate biosynthesis > geranyl diphosphate synthase complex > catalytic subunit LSU/IDS11
Species: Chenopodium quinoa
Database: MapMan bin assignment (PLAZA 5.0)
Identifier: 9.1.3.1.1
Parent bin: Secondary metabolism > terpenoids > isoprenyl diphosphate biosynthesis > geranyl diphosphate synthase complex

Genes assigned to this bin (2):
- LOC110686212 (geranylgeranyl pyrophosphate synthase, chloroplastic-like)
- LOC110722945 (geranylgeranyl pyrophosphate synthase, chloroplastic-like)
